Organism: Winogradskyella epiphytica. Proteins placed by automatic annotation (unreviewed entries).

Sub-pathway: 5-aminolevulinate from L-glutamyl-tRNA(Glu)
Step 1 of 2: glutamyl-tRNA reductase (EC 1.2.1.70). Genes: hemA (DFQ11_101656, A0A2V4Y2X1)
  (S)-4-amino-5-oxopentanoate + tRNA(Glu) + NADP(+) = L-glutamyl-tRNA(Glu) + NADPH + H(+) [RHEA:12344]
Step 2 of 2: glutamate-1-semialdehyde 2,1-aminomutase (EC 5.4.3.8). Genes: hemL (DFQ11_104134, A0A2V4YCA6)
  (S)-4-amino-5-oxopentanoate = 5-aminolevulinate [RHEA:14265]

Sub-pathway: coproporphyrinogen-III from 5-aminolevulinate
Step 1 of 4: porphobilinogen synthase (EC 4.2.1.24). Genes: DFQ11_101662 (A0A2V4XIT9)
  2 5-aminolevulinate = porphobilinogen + 2 H2O + H(+) [RHEA:24064]
Step 4 of 4: uroporphyrinogen decarboxylase (EC 4.1.1.37). Genes: hemE (DFQ11_101658, A0A2V4WZW7)
  uroporphyrinogen III + 4 H(+) = coproporphyrinogen III + 4 CO2 [RHEA:19865]

Sub-pathway: protoporphyrinogen-IX from coproporphyrinogen-III (AdoMet route)
Step 1 of 1: coproporphyrinogen dehydrogenase (EC 1.3.98.3). Genes: DFQ11_103132 (A0A2V4WWH2)
  coproporphyrinogen III + 2 S-adenosyl-L-methionine = protoporphyrinogen IX + 2 5'-deoxyadenosine + 2 L-methionine + 2 CO2 [RHEA:15425]

Sub-pathway: protoporphyrin-IX from protoporphyrinogen-IX
Step 1 of 1. Genes: DFQ11_101651 (A0A2V4XMB4)
  protoporphyrinogen IX + 3 A = protoporphyrin IX + 3 AH2 [RHEA:62000]

Pathway: protoporphyrin-IX biosynthesis (porphyrin-containing compound metabolism) in Winogradskyella epiphytica.
